AMP biosynthesis via salvage pathway in Cytospora chrysosperma

Class: Purine metabolism. Proteins placed by automatic annotation (unreviewed entries).

Sub-pathway: AMP from adenine
Step 1 of 1: adenine phosphoribosyltransferase (EC 2.4.2.7). Genes: VSDG_08963 (A0A423VDD0)
  AMP + diphosphate = 5-phospho-alpha-D-ribose 1-diphosphate + adenine [RHEA:16609]

Sub-pathway: AMP from adenosine
Step 1 of 1: adenosine kinase (EC 2.7.1.20). Genes: VSDG_09134 (A0A423VCW1)
  adenosine + ATP = AMP + ADP + H(+) [RHEA:20824]
